Psoriasis mechanism and therapies
Bos taurus pathway, WikiPathways WP5537
This pathway was inferred from Homo sapiens pathway WP5537.gpml (WP5537_r140898) with a 85.0% conversion rate.
Classified as: keratinocyte; group 3 innate lymphoid cell; Tc17 cell; neutrophil; T-helper 17 cell; psoriasis; drug pathway; dendritic cell

Psoriasis can be triggered by environmental stressors and physical trauma, particularly in individuals with genetic predispositions such as PSORS1. These triggers promote the release of chemokines CCL20, CXCL8, and CXCL1, which in turn recruit CCR6⁺IL-17⁺ lymphocytes, neutrophils, and IL-23⁺CD14⁺ dendritic cells (DCs), respectively. IL-17-producing cells -- including Th17, Tc17, and ILC3 -- release IL-17A and IL-17F, which activate the IL-17RA/IL-17RC receptor complex on keratinocytes, amplifying the inflammatory cascade. Additionally, IL-22 produced by ILC3 cells contributes to keratinocyte hyperproliferation. Dendritic cells further release pro-inflammatory cytokines such as IL-1β, TNF-α, and IL-23. IL-23 promotes the expansion and activity of IL-17-producing cells via the JAK2/TYK2-STAT3 signaling pathway.

Targeted therapies include ustekinumab (brand name Stelara), which blocks the p40 subunit shared by IL-12 and IL-23, and guselkumab (Tremfya) and risankizumab (Skyrizi), which inhibit the IL-23-specific p19 subunit. IL-17A is targeted by secukinumab (Cosentyx) and ixekizumab (Taltz), while bimekizumab (Bimzelx) neutralizes both IL-17A and IL-17F. Brodalumab (Siliq, Kyntheum) inhibits IL-17RA, disrupting downstream signaling. For JAK pathway inhibition, deucravacitinib (Sotyktu) selectively targets TYK2, and brepocitinib inhibits both TYK2 and JAK1.

Inspired by Figure 1 in Song et al. (2022).

Steps of the pathway (the order is not curated; it follows the arrows of the diagram):
1. (Environmental stress, Trauma) leads to HLA-C
2. HLA-C leads to CXCL8
3. HLA-C leads to CXCL1
4. HLA-C leads to CCL20
5. CXCL8 leads to cell
6. CXCL1 leads to IL1B
7. CXCL1 leads to TNF
8. CXCL1 leads to IL12B:IL23A complex
9. IL1B leads to cell
10. TNF leads to cell
11. IL12B:IL23A complex leads to cell
12. CCL20 leads to CCR6
13. CCR6 stimulates IL17F
14. CCR6 stimulates IL17A
15. CCR6 stimulates IL22
16. IL17F stimulates IL17RC
17. IL17RC is converted to Inflammation
18. IL17A stimulates IL17RC
19. IL22 leads to Hyperproliferation
20. Bimekizumab inhibits IL17F
21. Bimekizumab inhibits IL17A
22. (Secukinumab, Ixekizumab) inhibits IL17A
23. Brodalumab inhibits IL17RC
24. Brepocitinib inhibits TYK2
25. Brepocitinib inhibits JAK2
26. TYK2 leads to STAT3
27. JAK2 leads to STAT3
28. Deucravacitinib inhibits TYK2
29. IL23A stimulates (IL12RB1, IL23R)
30. (IL12RB1, IL23R) leads to TYK2
31. (IL12RB1, IL23R) leads to JAK2
32. Ustekinumab inhibits IL12B:IL23A complex
33. (Guselkumab, Risankizumab) inhibits IL12B:IL23A complex

Gene products (16): IL12B, IL23A, IL17A, IL17F, TYK2, IL12RB1, IL23R, JAK2, STAT3, CCR6, CCL20, CXCL8, IL1B, TNF, IL17RC, IL22

Small molecules: Ustekinumab (DrugBank DB05679), Guselkumab (DrugBank DB11834), Risankizumab (DrugBank DB14762), Secukinumab (DrugBank DB09029), Ixekizumab (DrugBank DB11569), Bimekizumab (DrugBank DB12917), Brodalumab (DrugBank DB11776), Deucravacitinib (DrugBank DB16650), Brepocitinib (DrugBank DB15003)

Diagram labels: Munro's microabscess; a.k.a. PSORS1; Keratinocytes; Keratinocyte; Neutrophil; IL-23+ CD14+ dendritic cell; IL-17-producing cell (Th17, Tc17, ILC3)
Notes on components:
- IL12B: "IL-23" originally
- HLA-C: OCR lexicon match: PSORS1
- IL23A: OCR lexicon match: IL-23
- IL17A: OCR lexicon match: IL-17A
- IL17F: OCR lexicon match: IL-17F
- TYK2: OCR lexicon match: TYK2
- IL12RB1: OCR lexicon match: IL12RB
- IL23R: OCR lexicon match: IL23R
- JAK2: OCR lexicon match: JAK2
- STAT3: OCR lexicon match: STAT3
- CCR6: OCR lexicon match: CCR6
- CCL20: OCR lexicon match: CCL20
- CXCL8: OCR lexicon match: CXCL8
- CXCL1: OCR lexicon match: CXCL1
- IL1B: OCR lexicon match: IL-18
- TNF: OCR lexicon match: TNF-A
- IL23A: "IL-23" originally
- IL17RC: OCR lexicon match: IL-17A
- IL22: OCR lexicon match: IL-22
References:
- Song A et al. (2022) Immunopathology and Immunotherapy of Inflammatory Skin Diseases. Immune Netw. PMID 35291649